Gluconeogenesis in Photobacterium indicum

Class: Carbohydrate biosynthesis. Proteins placed by automatic annotation (unreviewed entries).

Member: pyruvate, water dikinase (EC 2.7.9.2). Genes: C9J47_20820 (A0A2T3L435), C9J47_11175 (A0A2T3L8Y8)
  pyruvate + ATP + H2O = phosphoenolpyruvate + AMP + phosphate + 2 H(+) [RHEA:11364]
Member: glucose-6-phosphate isomerase (EC 5.3.1.9). Genes: pgi (C9J47_26260, A0A2T3L167)
  alpha-D-glucose 6-phosphate = beta-D-fructose 6-phosphate [RHEA:11816]
Member: triose-phosphate isomerase (EC 5.3.1.1). Genes: tpiA (C9J47_16870, A0A2T3L6G4)
  D-glyceraldehyde 3-phosphate = dihydroxyacetone phosphate [RHEA:18585]
Member: phosphoenolpyruvate carboxykinase (ATP) (EC 4.1.1.49). Genes: pckA (C9J47_24700, A0A2T3L237)
  oxaloacetate + ATP = phosphoenolpyruvate + ADP + CO2 [RHEA:18617]
